EMBL GEMs Cyclobacterium lianum CGMCC 1 6102: Transport
Organism: Cyclobacterium lianum CGMCC 1 6102
54 reactions and 39 genes.
The model file names no subsystems; reactions are grouped by the subsystem or pathway that their identifiers have in BiGG, VMH, KEGG or MetaCyc, so a group may be only a fragment of its pathway.

- H+ [extracellular space] + 2-Phosphoglycolate [extracellular space] ⇌ 2-Phosphoglycolate [cytosol] + H+ [cytosol]. 2 Phosphoglycolate transport inout via proton symport, no gene assigned.
- L-Arabinose [extracellular space] + H+ [extracellular space] ⇌ L-Arabinose [cytosol] + H+ [cytosol]. L-arabinose transport via proton symport, encoded by WP_073094155.1.
- L-Aspartate [extracellular space] + H+ [extracellular space] ⇌ L-Aspartate [cytosol] + H+ [cytosol]. L aspartate reversible transport via proton symport, encoded by WP_073094240.1.
- ATP [cytosol] + Calcium [cytosol] + H2O [cytosol] → ADP [cytosol] + H+ [cytosol] + Phosphate [cytosol] + Calcium [extracellular space]. Calcium efflux  via ABC system (EC 3.6.3, 3.6.3.8), encoded by WP_073098023.1.
- ATP [cytosol] + Cadmium [cytosol] + H2O [cytosol] → ADP [cytosol] + H+ [cytosol] + Phosphate [cytosol] + Cadmium [extracellular space]. Cadmium transport out via ABC system (EC 3.6.3.46), encoded by WP_073094237.1 or WP_073095532.1.
- Cadmium [cytosol] + H+ [extracellular space] + Potassium [extracellular space] → H+ [cytosol] + Potassium [cytosol] + Cadmium [extracellular space]. Cadminum transport out via antiport, encoded by WP_073093960.1.
- Citrate [extracellular space] + H+ [extracellular space] + Nickel [extracellular space] → Citrate [cytosol] + H+ [cytosol] + Nickel [cytosol]. Citrate transport in via Ni complex, no gene assigned.
- ATP [cytosol] + Cu2+ [cytosol] + H2O [cytosol] → ADP [cytosol] + H+ [cytosol] + Phosphate [cytosol] + Cu2+ [extracellular space]. Copper export via ATPase (EC 3.6.3.4), encoded by WP_073094028.1 or WP_073094036.1.
- Cytidine [extracellular space] + H+ [extracellular space] → Cytidine [cytosol] + H+ [cytosol]. Cytidine transport in via proton symport, encoded by WP_073096871.1.
- H+ [extracellular space] + Diacetyl [cytosol] → H+ [cytosol] + Diacetyl [extracellular space]. Diacetyl transport out via proton antiport, no gene assigned.
- D-Alanine [extracellular space] + H+ [extracellular space] ⇌ D-Alanine [cytosol] + H+ [cytosol]. D-alanine transport via proton symport, encoded by WP_073093732.1 or WP_073095076.1.
- Dodecanoate (n-C12:0) [periplasm] + H+ [periplasm] → Dodecanoate (n-C12:0) [cytosol] + H+ [cytosol]. Dodecanoate transport via proton symport, no gene assigned.
- H+ [extracellular space] + D-Serine [extracellular space] ⇌ H+ [cytosol] + D-Serine [cytosol]. D-serine transport via proton symport, encoded by WP_073095076.1.
- Ethanolamine [extracellular space] + H+ [extracellular space] → Ethanolamine [cytosol] + H+ [cytosol]. Ethanolamine transport inout via proton symport, encoded by WP_073093270.1.
- ATP [cytosol] + H2O [cytosol] + Fe2+ [extracellular space] → ADP [cytosol] + Fe2+ [cytosol] + H+ [cytosol] + Phosphate [cytosol]. Iron (II) transport via ABC system, encoded by WP_073091952.1 or WP_073095020.1.
- ATP [cytosol] + H2O [cytosol] + 2 Citrate [extracellular space] + Fe3+ [extracellular space] → ADP [cytosol] + 2 Citrate [cytosol] + Fe3+ [cytosol] + H+ [cytosol] + Phosphate [cytosol]. Iron  III  dicitrate transport via ABC system, encoded by WP_073094019.1 or WP_073098359.1.
- D-Fructose [periplasm] + H+ [periplasm] → D-Fructose [cytosol] + H+ [cytosol]. D-fructose transport in via proton symport (periplasm), encoded by WP_073097028.1.
- D-Galactose [extracellular space] + H+ [extracellular space] → D-Galactose [cytosol] + H+ [cytosol]. D galactose transport in via proton symport, encoded by WP_073094155.1 or WP_073096428.1.
- Phosphoenolpyruvate [cytosol] + Galactitol [extracellular space] → Galactitol 1-phosphate [cytosol] + Pyruvate [cytosol]. Galactitol transport via PEP:Pyr PTS, no gene assigned.
- D-Galacturonate [extracellular space] + H+ [extracellular space] ⇌ D-Galacturonate [cytosol] + H+ [cytosol]. D-galacturonate transport via proton symport, reversible, encoded by WP_073094356.1 or WP_084097148.1.
- H+ [extracellular space] + D Gluconate [extracellular space] → H+ [cytosol] + D Gluconate [cytosol]. D gluconate transport via proton symport, encoded by WP_073091479.1.
- D-Gluconate [extracellular space] + H+ [extracellular space] ⇌ D-Gluconate [cytosol] + H+ [cytosol]. D-gluconate transport via proton symport, reversible, encoded by WP_073091479.1 or WP_073093796.1.
- D-Glucuronate [extracellular space] + H+ [extracellular space] ⇌ D-Glucuronate [cytosol] + H+ [cytosol]. D-glucuronate transport via proton symport, reversible, encoded by WP_073094356.1 or WP_084097148.1.
- ATP [cytosol] + H2O [cytosol] + Beta-1,3/1,4-glucan (Barley, n=6, Glc beta1->3,4 Glc) [extracellular space] → ADP [cytosol] + H+ [cytosol] + Phosphate [cytosol] + Beta-1,3/1,4-glucan (Barley, n=6, Glc beta1->3,4 Glc) [cytosol]. Glucan transport via ATP transporter, no gene assigned.
- ATP [cytosol] + H2O [cytosol] + Beta-1,3/1,4-glucan (Barley, n=4, Glc beta1->3,4 Glc) [extracellular space] → ADP [cytosol] + H+ [cytosol] + Phosphate [cytosol] + Beta-1,3/1,4-glucan (Barley, n=4, Glc beta1->3,4 Glc) [cytosol]. Glucan transport via ATP transporter, no gene assigned.
- L-Glutamate [extracellular space] + H+ [extracellular space] ⇌ L-Glutamate [cytosol] + H+ [cytosol]. L glutamate transport via proton symport  reversible, encoded by WP_073094240.1 or WP_073096392.1.
- L-Glutamate [extracellular space] + Sodium [extracellular space] → L-Glutamate [cytosol] + Sodium [cytosol]. Na+/glutamate symport, encoded by WP_073096392.1.
- Glycine betaine [extracellular space] + H+ [extracellular space] ⇌ Glycine betaine [cytosol] + H+ [cytosol]. Glycine betaine transport via proton symport, reversible, encoded by WP_073093665.1 or WP_073094851.1.
- Glycogen [extracellular space] → Glycogen [cytosol]. Glycogen transport in, no gene assigned.
- Glycerol [extracellular space] → Glycerol [cytosol]. Glycerol transport via uniport (facilitated diffusion), encoded by WP_073091810.1.
- H+ [periplasm] + Hexadecanoate (n-C16:0) [periplasm] → H+ [cytosol] + Hexadecanoate (n-C16:0) [cytosol]. Hexadecanoate transport via proton symport, encoded by WP_073095535.1.
- H+ [extracellular space] + L-Histidine [extracellular space] ⇌ H+ [cytosol] + L-Histidine [cytosol]. L histidine reversible transport via proton symport, encoded by WP_073090934.1.
- H+ [extracellular space] + Myo-Inositol [extracellular space] ⇌ H+ [cytosol] + Myo-Inositol [cytosol]. Inositol transport in via proton symport, no gene assigned.
- Potassium [extracellular space] → Potassium [cytosol]. Potassium transport via uniport (facilitated diffusion), encoded by WP_073090285.1.
- H+ [extracellular space] + D-Malate [extracellular space] → H+ [cytosol] + D-Malate [cytosol]. D malate transport in via proton symport, no gene assigned.
- L-Lactate [cytosol] + Sodium [cytosol] + 2 H+ [extracellular space] + L-Malate [extracellular space] → 2 H+ [cytosol] + L-Malate [cytosol] + L-Lactate [extracellular space] + Sodium [extracellular space]. Malate HNa lactate antiporter, encoded by WP_073095951.1.
- ATP [cytosol] + H2O [cytosol] + Maltoheptaose [extracellular space] → ADP [cytosol] + H+ [cytosol] + Maltoheptaose [cytosol] + Phosphate [cytosol]. MALTHPabc, no gene assigned.
- ATP [cytosol] + H2O [cytosol] + Maltotriose [extracellular space] → ADP [cytosol] + H+ [cytosol] + Maltotriose [cytosol] + Phosphate [cytosol]. Maltotriose transport via ABC system (EC 3.6.3), no gene assigned.
- Magnesium [extracellular space] → Magnesium [cytosol]. Magnesium transport in/out via permease (no H+), encoded by WP_073091183.1.
- H+ [extracellular space] + Mn2+ [extracellular space] → H+ [cytosol] + Mn2+ [cytosol]. Manganese transport in via proton symport, encoded by WP_073095036.1.
- ATP [cytosol] + H2O [cytosol] + Molybdate [extracellular space] → ADP [cytosol] + H+ [cytosol] + Molybdate [cytosol] + Phosphate [cytosol]. Molybdate transport via ABC system (EC 3.6.3.29), encoded by WP_073089982.1 and WP_073089985.1 and WP_073089988.1.
- H+ [periplasm] + Ammonium [periplasm] → H+ [cytosol] + Ammonium [cytosol]. Ammonia ireversible transport (periplasm), encoded by WP_073092049.1.
- H+ [periplasm] + Undecaprenyl diphosphate galactose-rhamnose-mannose-abequose-acetyl [cytosol] → H+ [cytosol] + Undecaprenyl diphosphate galactose-rhamnose-mannose-abequose-acetyl [periplasm]. O-antigen unit (O5) translocase, no gene assigned.
- Undecaprenyl diphosphate galactose-rhamnose-mannose-abequose-acetyl [periplasm] → Undecaprenyl diphosphate galactose-rhamnose-mannose-abequose-acetyl [extracellular space]. O-antigen unit (O5) translocase, no gene assigned.
- H+ [periplasm] + Octadecanoate (n-C18:0) [periplasm] → H+ [cytosol] + Octadecanoate (n-C18:0) [cytosol]. Octadecanoate transport via proton symport, no gene assigned.
- 3 Sodium [extracellular space] + Phosphate [extracellular space] → 3 Sodium [cytosol] + Phosphate [cytosol]. Phosphate transport in/out via three Na+ symporter, encoded by WP_073097318.1.
- H+ [extracellular space] + Sulfate [extracellular space] → H+ [cytosol] + Sulfate [cytosol]. Sulfate transport in via proton symport, encoded by WP_073094199.1 or WP_073097300.1.
- ATP [cytosol] + H2O [cytosol] + Spermidine [extracellular space] → ADP [cytosol] + H+ [cytosol] + Phosphate [cytosol] + Spermidine [cytosol]. Spermidine transport via ABC system (EC 3.6.3.31), no gene assigned.
- Sulfur [extracellular space] ⇌ Sulfur [cytosol]. Sulfur diffusion, spontaneous (no gene).
- Succinate [cytosol] + L-tartrate [extracellular space] ⇌ L-tartrate [cytosol] + Succinate [extracellular space]. Tartrate/succinate antiporter, no gene assigned.
- H+ [extracellular space] + Thymidine [extracellular space] → H+ [cytosol] + Thymidine [cytosol]. Thymidine transport in via proton symport, encoded by WP_073096871.1.
- ATP [cytosol] + H2O [cytosol] + Xylan (4 backbone units, 1 glcur side chain) [extracellular space] → ADP [cytosol] + H+ [cytosol] + Phosphate [cytosol] + Xylan (4 backbone units, 1 glcur side chain) [cytosol]. Oligo-xylan ABC transport, no gene assigned.
- H+ [extracellular space] + D-Xylose [extracellular space] → H+ [cytosol] + D-Xylose [cytosol]. D-xylose transport in via proton symport, encoded by WP_073094155.1 or WP_073097028.1.
- Zinc [cytosol] + H+ [extracellular space] + Potassium [extracellular space] → H+ [cytosol] + Potassium [cytosol] + Zinc [extracellular space]. Zinc transport out via antiport, encoded by WP_073093960.1.

Genes: WP_073094155.1, WP_073094240.1, WP_073098023.1, WP_073094237.1, WP_073095532.1, WP_073093960.1, WP_073094028.1, WP_073094036.1, WP_073096871.1, WP_073093732.1, WP_073095076.1, WP_073093270.1, WP_073091952.1, WP_073095020.1, WP_073094019.1, WP_073098359.1, WP_073097028.1, WP_073096428.1, WP_073094356.1, WP_084097148.1, WP_073091479.1, WP_073093796.1, WP_073096392.1, WP_073093665.1, WP_073094851.1, WP_073091810.1, WP_073095535.1, WP_073090934.1, WP_073090285.1, WP_073095951.1, WP_073091183.1, WP_073095036.1, WP_073089982.1, WP_073089985.1, WP_073089988.1, WP_073092049.1, WP_073097318.1, WP_073094199.1, WP_073097300.1